PpGpp biosynthesis in Thiorhodovibrio frisius

Class: Purine metabolism. Proteins placed by automatic annotation (unreviewed entries).

Sub-pathway: ppGpp from GDP
Step 1 of 1: guanosine-3',5'-bis(diphosphate) 3'-diphosphatase (EC 3.1.7.2). Genes: Thi970DRAFT_03485 (H8Z7M6)
  guanosine 3',5'-bis(diphosphate) + H2O = GDP + diphosphate + H(+) [RHEA:14253]
